Sulfate assimilation in Exserohilum turcica Et28A

Class: Sulfur metabolism. Proteins placed by automatic annotation (unreviewed entries).

Member: sulfate adenylyltransferase (EC 2.7.7.4); adenylyl-sulfate kinase (EC 2.7.1.25). Genes: MET3 (SETTUDRAFT_169647, R0K844)
  sulfate + ATP + H(+) = adenosine 5'-phosphosulfate + diphosphate [RHEA:18133]
  adenosine 5'-phosphosulfate + ATP = 3'-phosphoadenylyl sulfate + ADP + H(+) [RHEA:24152]
